GMP biosynthesis in Ketogulonicigenium robustum

Class: Purine metabolism. Proteins placed by automatic annotation (unreviewed entries).

Sub-pathway: GMP from XMP (L-Gln route)
Step 1 of 1: GMP synthase (glutamine-hydrolyzing) (EC 6.3.5.2). Genes: guaA (BVG79_01419, A0A1W6NZT5)
  XMP + L-glutamine + ATP + H2O = GMP + L-glutamate + AMP + diphosphate + 2 H(+) [RHEA:11680]
